# Other glycan degradation - Roseburia intestinalis XB6B4
KEGG pathway rix00511
Organism: Roseburia intestinalis XB6B4 (Prokaryotes > Bacteria > Clostridia > Roseburia)
Genes are placed on KEGG's reference pathway by orthology. The organism may not use every step.
Class: Metabolism > Glycan biosynthesis and metabolism

[Genes]
  RO1_08710: Beta-galactosidase/beta-glucuronidase [K01190; EC 3.2.1.23]
  RO1_10620: Beta-galactosidase/beta-glucuronidase [K01190; EC 3.2.1.23]
  RO1_22020: Beta-galactosidase/beta-glucuronidase [K01190; EC 3.2.1.23]
  RO1_26480: Beta-galactosidase/beta-glucuronidase [K01190; EC 3.2.1.23]
  RO1_28130: Beta-galactosidase/beta-glucuronidase [K01190; EC 3.2.1.23]
  RO1_28140: Beta galactosidase small chain. [K01190; EC 3.2.1.23]
  RO1_41420: N-acetyl-beta-hexosaminidase [K12373; EC 3.2.1.52]
  RO1_08700: Alpha-mannosidase [K01191; EC 3.2.1.24]
  RO1_41300: Alpha-mannosidase [K01191; EC 3.2.1.24]
  RO1_41390: Alpha-mannosidase [K01191; EC 3.2.1.24]
  RO1_36470: Beta-galactosidase/beta-glucuronidase [K01192; EC 3.2.1.25]
  RO1_12820: Alpha-L-fucosidase [K01206; EC 3.2.1.51]
